AGORA2 Fructobacillus pseudoficulneus DSM 15468: Urea cycle
Organism: Fructobacillus pseudoficulneus DSM 15468
3 reactions and 2 genes.

1. N-acetyl-g-glutamyl-phosphate reductase (AGPR), EC 1.2.1.38
   2-acetamido-5-oxopentanoate + Nicotinamide adenine dinucleotide phosphate + hydrogenphosphate <=> N-acetyl-L-gamma-glutamyl phosphate(3-) + proton + Nicotinamide adenine dinucleotide phosphate - reduced  (cytosol)
   Genes: BLW39_RS05885

2. L-Glutamate 5-Semialdehyde Dehydratase (Spontaneous) (G5SADs)
   L-Glutamate 5-semialdehyde => 1-Pyrroline-5-carboxylate + Water + proton  (cytosol)

3. ornithine carbamoyltransferase (OCBT), EC 2.1.3.3
   Carbamoyl phosphate + Ornithine <=> L-citrulline + proton + hydrogenphosphate  (cytosol)
   Genes: BLW39_RS05880

Genes: BLW39_RS05885, BLW39_RS05880